L-methionine biosynthesis via de novo pathway in Baekduia soli

Class: Amino-acid biosynthesis. Proteins placed by automatic annotation (unreviewed entries).

Sub-pathway: L-homoserine from L-aspartate
Step 1 of 3: aspartate kinase (EC 2.7.2.4). Genes: FSW04_07600 (A0A5B8UCE9)
  L-aspartate + ATP = 4-phospho-L-aspartate + ADP [RHEA:23776]
Step 2 of 3: aspartate-semialdehyde dehydrogenase (EC 1.2.1.11). Genes: asd (FSW04_07605, A0A5B8U330)
  L-aspartate 4-semialdehyde + phosphate + NADP(+) = 4-phospho-L-aspartate + NADPH + H(+) [RHEA:24284]
Step 3 of 3: homoserine dehydrogenase (EC 1.1.1.3). Genes: FSW04_22280 (A0A5B8UB35)
  L-homoserine + NAD(+) = L-aspartate 4-semialdehyde + NADH + H(+) [RHEA:15757]
  L-homoserine + NADP(+) = L-aspartate 4-semialdehyde + NADPH + H(+) [RHEA:15761]

Sub-pathway: L-methionine from L-homocysteine (MetH route)
Step 1 of 1: methionine synthase (EC 2.1.1.13). Genes: FSW04_23140 (A0A5B8UB07)
  (6S)-5-methyl-5,6,7,8-tetrahydrofolate + L-homocysteine = (6S)-5,6,7,8-tetrahydrofolate + L-methionine [RHEA:11172]

Sub-pathway: O-succinyl-L-homoserine from L-homoserine
Step 1 of 1: homoserine O-succinyltransferase (EC 2.3.1.46). Genes: metXS (FSW04_06965, A0A5B8U395)
  L-homoserine + succinyl-CoA = O-succinyl-L-homoserine + CoA [RHEA:22008]
